Organism: Pilimelia terevasa. Proteins placed by automatic annotation (unreviewed entries).

Member: UDP-glucose 4-epimerase (EC 5.1.3.2). Genes: GCM10010124_24380 (A0A8J3FHV0)
  UDP-alpha-D-glucose = UDP-alpha-D-galactose [RHEA:22168]

Pathway: galactose metabolism (carbohydrate metabolism) in Pilimelia terevasa.
